Sulfur metabolism in Eggerthella lenta 1356FAA
Subsystem of AGORA2 Eggerthella lenta 1356FAA, a genome-scale metabolic model of Eggerthella lenta 1356FAA, version 2.01. It holds 3 reactions and 12 genes.

reaction | equation | compartment | EC | gene rule | PMID
S-Methyl-3-phospho-1-thio-D-glycerate phosphohydrolase | Water + S-Methyl-3-phospho-1-thio-D-glycerate <-> proton + S-Methyl-1-thio-D-glycerate + hydrogenphosphate | cytosol | - | Eggerthella_lenta_1356FAA.CDS.1459 or Eggerthella_lenta_1356FAA.CDS.1459_CDS | -
Thioredoxin reductase (EC 1.8.1.9) | proton + Nicotinamide adenine dinucleotide phosphate - reduced + Oxidized thioredoxin <-> Nicotinamide adenine dinucleotide phosphate + Reduced thioredoxin | cytosol | 1.8.1.9 | Eggerthella_lenta_1356FAA.CDS.1014 or Eggerthella_lenta_1356FAA.CDS.196 or Eggerthella_lenta_1356FAA.CDS.1014_CDS or Eggerthella_lenta_1356FAA.CDS.196_CDS | -
Thiosulfate thiol sulfurtransferase | 2 Reduced glutathione + thiosulfate(2-) <-> Oxidized glutathione + Hydrogen sulfide + Sulfite | cytosol | - | Eggerthella_lenta_1356FAA.CDS.489 or Eggerthella_lenta_1356FAA.CDS.1149 or Eggerthella_lenta_1356FAA.CDS.3056 or Eggerthella_lenta_1356FAA.CDS.1149_CDS or Eggerthella_lenta_1356FAA.CDS.3056_CDS or Eggerthella_lenta_1356FAA.CDS.489_CDS | -